Organism: Vreelandella subglaciescola. Proteins placed by automatic annotation (unreviewed entries).

Sub-pathway: IMP from 5-formamido-1-(5-phospho-D-ribosyl)imidazole-4-carboxamide
Step 1 of 1: IMP cyclohydrolase (EC 3.5.4.10); phosphoribosylaminoimidazolecarboxamide formyltransferase (EC 2.1.2.3). Genes: purH (SAMN05878437_0171, A0A1M7EFU9)
  IMP + H2O = 5-formamido-1-(5-phospho-D-ribosyl)imidazole-4-carboxamide [RHEA:18445]
  (6R)-10-formyltetrahydrofolate + 5-amino-1-(5-phospho-beta-D-ribosyl)imidazole-4-carboxamide = 5-formamido-1-(5-phospho-D-ribosyl)imidazole-4-carboxamide + (6S)-5,6,7,8-tetrahydrofolate [RHEA:22192]

Sub-pathway: N(1)-(5-phospho-D-ribosyl)glycinamide from 5-phospho-alpha-D-ribose 1-diphosphate
Step 1 of 2: amidophosphoribosyltransferase (EC 2.4.2.14). Genes: purF (SAMN05878437_0100, A0A1M7ECA7)
  5-phospho-beta-D-ribosylamine + L-glutamate + diphosphate = 5-phospho-alpha-D-ribose 1-diphosphate + L-glutamine + H2O [RHEA:14905]
Step 2 of 2: phosphoribosylamine--glycine ligase (EC 6.3.4.13). Genes: purD (SAMN05878437_0974, A0A1M7FM93)
  5-phospho-beta-D-ribosylamine + glycine + ATP = N(1)-(5-phospho-beta-D-ribosyl)glycinamide + ADP + phosphate + H(+) [RHEA:17453]

Sub-pathway: N(2)-formyl-N(1)-(5-phospho-D-ribosyl)glycinamide from N(1)-(5-phospho-D-ribosyl)glycinamide (10-formyl THF route)
Step 1 of 1: phosphoribosylglycinamide formyltransferase 1 (EC 2.1.2.2). Genes: purN (SAMN05878437_0503, A0A1M7EXA5)
  N(1)-(5-phospho-beta-D-ribosyl)glycinamide + (6R)-10-formyltetrahydrofolate = N(2)-formyl-N(1)-(5-phospho-beta-D-ribosyl)glycinamide + (6S)-5,6,7,8-tetrahydrofolate + H(+) [RHEA:15053]

Sub-pathway: 5-amino-1-(5-phospho-D-ribosyl)imidazole from N(2)-formyl-N(1)-(5-phospho-D-ribosyl)glycinamide
Step 1 of 2: phosphoribosylformylglycinamidine synthase (EC 6.3.5.3). Genes: purL (SAMN05878437_2364, A0A1M7HV96)
  N(2)-formyl-N(1)-(5-phospho-beta-D-ribosyl)glycinamide + L-glutamine + ATP + H2O = 2-formamido-N(1)-(5-O-phospho-beta-D-ribosyl)acetamidine + L-glutamate + ADP + phosphate + H(+) [RHEA:17129]
Step 2 of 2: phosphoribosylformylglycinamidine cyclo-ligase (EC 6.3.3.1). Genes: purM (SAMN05878437_0502, A0A1M7EWY1)
  2-formamido-N(1)-(5-O-phospho-beta-D-ribosyl)acetamidine + ATP = 5-amino-1-(5-phospho-beta-D-ribosyl)imidazole + ADP + phosphate + H(+) [RHEA:23032]

Sub-pathway: 5-amino-1-(5-phospho-D-ribosyl)imidazole-4-carboxylate from 5-amino-1-(5-phospho-D-ribosyl)imidazole (N5-CAIR route)
Step 1 of 2: 5-(carboxyamino)imidazole ribonucleotide synthase (EC 6.3.4.18). Genes: purK (SAMN05878437_1005, A0A1M7FPQ4)
  5-amino-1-(5-phospho-beta-D-ribosyl)imidazole + hydrogencarbonate + ATP = 5-carboxyamino-1-(5-phospho-D-ribosyl)imidazole + ADP + phosphate + 2 H(+) [RHEA:19317]
Step 2 of 2: 5-(carboxyamino)imidazole ribonucleotide mutase (EC 5.4.99.18). Genes: purE (SAMN05878437_1006, A0A1M7FP59)
  5-carboxyamino-1-(5-phospho-D-ribosyl)imidazole + H(+) = 5-amino-1-(5-phospho-D-ribosyl)imidazole-4-carboxylate [RHEA:13193]

Sub-pathway: 5-amino-1-(5-phospho-D-ribosyl)imidazole-4-carboxamide from 5-amino-1-(5-phospho-D-ribosyl)imidazole-4-carboxylate
Step 1 of 2: phosphoribosylaminoimidazolesuccinocarboxamide synthase (EC 6.3.2.6). Genes: purC (SAMN05878437_2389, A0A1M7HW90)
  5-amino-1-(5-phospho-D-ribosyl)imidazole-4-carboxylate + L-aspartate + ATP = (2S)-2-[5-amino-1-(5-phospho-beta-D-ribosyl)imidazole-4-carboxamido]succinate + ADP + phosphate + 2 H(+) [RHEA:22628]
Step 2 of 2: adenylosuccinate lyase (EC 4.3.2.2). Genes: SAMN05878437_2711 (A0A1M7IEF2)
  (2S)-2-[5-amino-1-(5-phospho-beta-D-ribosyl)imidazole-4-carboxamido]succinate = 5-amino-1-(5-phospho-beta-D-ribosyl)imidazole-4-carboxamide + fumarate [RHEA:23920]
  N(6)-(1,2-dicarboxyethyl)-AMP = fumarate + AMP [RHEA:16853]

Pathway: IMP biosynthesis via de novo pathway (purine metabolism) in Vreelandella subglaciescola.
